One subsystem of KBase model GCF_000023965.1, a genome-scale metabolic model of Halomicrobium mukohataei DSM 12286: 12 reactions and 16 genes.
The model file names no subsystems; reactions are grouped by the subsystem or pathway that their identifiers have in BiGG, VMH, KEGG or MetaCyc, so a group may be only a fragment of its pathway.

1. L-Alanine:NAD+ oxidoreductase (deaminating), EC 1.4.1.1
   NADH + NH3 + Pyruvate + H+ → H2O + NAD + L-Alanine  (cytosol)
   KEGG R00396

2. L-Aspartic acid:oxygen oxidoreductase (deaminating), EC 1.4.3.16, 1.4.3.2
   H2O + O2 + L-Aspartate → NH3 + H2O2 + Oxaloacetate  (cytosol)
   Genes: HMUK_RS07125
   KEGG R00357

3. L-Aspartate:2-oxoglutarate aminotransferase, EC 2.6.1.1
   2-Oxoglutarate + L-Aspartate ⇌ L-Glutamate + Oxaloacetate  (cytosol)
   Genes: HMUK_RS13665 and HMUK_RS10345 and HMUK_RS09150
   KEGG R00355

4. L-glutamine:D-fructose-6-phosphate isomerase (deaminating), EC 2.6.1.16
   L-Glutamine + D-fructose-6-phosphate ⇌ L-Glutamate + D-Glucosamine phosphate  (cytosol)
   Genes: glmS [HMUK_RS09795] and HMUK_RS00375 and glmS [HMUK_RS07785] and HMUK_RS00370
   KEGG R00768

5. L-Glutamate:NAD+ oxidoreductase (deaminating), EC 1.4.1.2, 1.4.1.3, 1.4.1.4
   H2O + NAD + L-Glutamate ⇌ NADH + NH3 + 2-Oxoglutarate + H+  (cytosol)
   Genes: HMUK_RS15185 and HMUK_RS16295
   KEGG R00243

6. L-Glutamate:NADP+ oxidoreductase (deaminating), EC 1.4.1.3, 1.4.1.4
   H2O + NADP + L-Glutamate ⇌ NADPH + NH3 + 2-Oxoglutarate + H+  (cytosol)
   Genes: HMUK_RS16295 and HMUK_RS15185 and HMUK_RS15090
   KEGG R00248

7. L-Glutamate:NADP+ oxidoreductase (transaminating), EC 1.4.1.13
   NADP + 2 L-Glutamate ⇌ NADPH + 2-Oxoglutarate + L-Glutamine + H+  (cytosol)
   Genes: gltB [HMUK_RS15190]
   KEGG R00114

8. L-aspartate:L-glutamine amido-ligase (AMP-forming), EC 6.3.5.4
   H2O + ATP + L-Aspartate + L-Glutamine → PPi + AMP + L-Glutamate + 2 H+ + L-Asparagine  (cytosol)
   Genes: HMUK_RS09530
   KEGG R00578

9. L-Glutamate:ammonia ligase (ADP-forming), EC 6.3.1.2
   ATP + NH3 + L-Glutamate → ADP + Phosphate + L-Glutamine + H+  (cytosol)
   Genes: glnA [HMUK_RS03390]
   KEGG R00253

10. L-Asparagine amidohydrolase, EC 3.5.1.1, 3.5.1.38
   H2O + L-Asparagine → NH3 + L-Aspartate  (cytosol)
   Genes: HMUK_RS07190
   KEGG R00485

11. L-Citrulline:L-aspartate ligase (AMP-forming), EC 6.3.4.5
   ATP + L-Aspartate + Citrulline ⇌ PPi + AMP + 2 H+ + L-Argininosuccinate  (cytosol)
   Genes: HMUK_RS03675
   KEGG R01954

12. 2-(Nomega-L-arginino)succinate arginine-lyase (fumarate-forming), EC 4.3.2.1
   L-Argininosuccinate ⇌ L-Arginine + Fumarate  (cytosol)
   Genes: argH [HMUK_RS03680]
   KEGG R01086

Subsystem: Alanine, aspartate and glutamate metabolism